Phosphate and sulfur in Caballeronia concitans
Subsystem of EMBL GEMs Caballeronia concitans, a genome-scale metabolic model of Caballeronia concitans. It holds 7 reactions and 1 gene.
The model file names no subsystems; reactions are grouped by the subsystem or pathway that their identifiers have in BiGG, VMH, KEGG or MetaCyc, so a group may be only a fragment of its pathway.

1. FMN dependent monooxygenase  ethanesulfonate (FDMO1)
   O2 + Ethanesulfonate + Flavin mononucleotide reduced -> Acetaldehyde + FMN + H+ + H2O + Sulfite  (cytosol)
   Genes: WP_040050695.1

2. FmnRD dependent monooxygenase  methanesulfonate (FDMO_1)
   Methanesulfonate + O2 + Flavin mononucleotide reduced -> Formaldehyde + FMN + H+ + H2O + Sulfite  (cytosol)
   Genes: WP_040050695.1

3. FMN dependent monooxygenase  butanesulfonate (FDMO2_1)
   O2 + Butanesulfonate + Flavin mononucleotide reduced -> Butanal + FMN + H+ + H2O + Sulfite  (cytosol)
   Genes: WP_040050695.1

4. FMN dependent monooxygenase  hexanesulfonate (FDMO3_1)
   O2 + Flavin mononucleotide reduced + Hexanesulfonate -> FMN + H+ + H2O + Sulfite + Hexanal  (cytosol)
   Genes: WP_040050695.1

5. FMN dependent monooxygenase  taurine (FDMO4_1)
   O2 + Taurine + Flavin mononucleotide reduced -> FMN + H+ + H2O + Sulfite + Aminoacetaldehyde  (cytosol)
   Genes: WP_040050695.1

6. FMN dependent monooxygenase  sulfoacetate (FDMO5_1)
   O2 + Flavin mononucleotide reduced + Sulfoacetate -> FMN + Glyoxylate + H+ + H2O + Sulfite  (cytosol)
   Genes: WP_040050695.1

7. FMN dependent monooxygenase  isethionate (FDMO6_1)
   O2 + Flavin mononucleotide reduced + Isethionate -> FMN + Glycolaldehyde + H+ + H2O + Sulfite  (cytosol)
   Genes: WP_040050695.1